IMP biosynthesis via salvage pathway in Flaviaesturariibacter aridisoli

Class: Purine metabolism. Proteins placed by automatic annotation (unreviewed entries).

Sub-pathway: IMP from hypoxanthine
Step 1 of 1: hypoxanthine phosphoribosyltransferase (EC 2.4.2.8). Genes: hpt (E0486_05560, A0A4R4E2W8)
  GMP + diphosphate = guanine + 5-phospho-alpha-D-ribose 1-diphosphate [RHEA:25424]
  IMP + diphosphate = hypoxanthine + 5-phospho-alpha-D-ribose 1-diphosphate [RHEA:17973]
